Organism: Lolium perenne
Source: MapMan bin assignment (PLAZA 5.0)

Genes assigned to this bin (5):
V3.Lp_chr4_0G10484 V3.Lp_chr7_0.1G7804 V3.Lp_chr2_0G16324 V3.Lp_chr1_0G12468 V3.Lp_chr7_0.1G7810

MapMan bin: Phytohormone action > ethylene > perception and signal transduction > signal modulator (ARGOS)
Identifier: 11.5.2.4
Parent bin: Phytohormone action > ethylene > perception and signal transduction
